Organism: Venturia nashicola. Proteins placed by automatic annotation (unreviewed entries).

Sub-pathway: D-glyceraldehyde 3-phosphate and glycerone phosphate from D-glucose
Step 1 of 4: hexokinase (EC 2.7.1.1). Genes: E6O75_ATG10777 (A0A4Z1PJ70)
  a D-hexose + ATP = a D-hexose 6-phosphate + ADP + H(+) [RHEA:22740]
  D-fructose + ATP = D-fructose 6-phosphate + ADP + H(+) [RHEA:16125]
Step 2 of 4: glucose-6-phosphate isomerase (EC 5.3.1.9). Genes: pgi (E6O75_ATG03341, A0A4Z1P6E7)
  alpha-D-glucose 6-phosphate = beta-D-fructose 6-phosphate [RHEA:11816]
Step 3 of 4: 6-phosphofructokinase (EC 2.7.1.11). Genes: E6O75_ATG04397 (A0A4Z1PQL7)
  beta-D-fructose 6-phosphate + ATP = beta-D-fructose 1,6-bisphosphate + ADP + H(+) [RHEA:16109]
Step 4 of 4: fructose-bisphosphate aldolase (EC 4.1.2.13). Genes: E6O75_ATG04048 (A0A4Z1P6Q1), E6O75_ATG07027 (A0A4Z1PD43)
  beta-D-fructose 1,6-bisphosphate = D-glyceraldehyde 3-phosphate + dihydroxyacetone phosphate [RHEA:14729]

Sub-pathway: D-glyceraldehyde 3-phosphate from glycerone phosphate
Step 1 of 1: triose-phosphate isomerase (EC 5.3.1.1). Genes: E6O75_ATG05913 (A0A4Z1NRR0)
  D-glyceraldehyde 3-phosphate = dihydroxyacetone phosphate [RHEA:18585]

Sub-pathway: pyruvate from D-glyceraldehyde 3-phosphate
Step 1 of 5: glyceraldehyde-3-phosphate dehydrogenase (phosphorylating) (EC 1.2.1.12); glyceraldehyde-3-phosphate dehydrogenase (NAD(P)(+)) (phosphorylating) (EC 1.2.1.59). Genes: E6O75_ATG07634 (A0A4Z1PCB8)
  D-glyceraldehyde 3-phosphate + phosphate + NAD(+) = (2R)-3-phospho-glyceroyl phosphate + NADH + H(+) [RHEA:10300]
Step 3 of 5: phosphoglycerate mutase (2,3-diphosphoglycerate-dependent) (EC 5.4.2.11); phosphoglycerate mutase (2,3-diphosphoglycerate-independent) (EC 5.4.2.12). Genes: E6O75_ATG09321 (A0A4Z1NK72)
  (2R)-2-phosphoglycerate = (2R)-3-phosphoglycerate [RHEA:15901]
Step 4 of 5: phosphopyruvate hydratase (EC 4.2.1.11). Genes: E6O75_ATG00549 (A0A4Z1PX65)
  (2R)-2-phosphoglycerate = phosphoenolpyruvate + H2O [RHEA:10164]
Step 5 of 5: pyruvate kinase (EC 2.7.1.40). Genes: E6O75_ATG11362 (A0A4Z1NDL3)
  pyruvate + ATP = phosphoenolpyruvate + ADP + H(+) [RHEA:18157]

Not placed at a step:
Other members. Genes: E6O75_ATG07108 (A0A4Z1NUP3), E6O75_ATG04298 (A0A4Z1P7H7)

Pathway: glycolysis (carbohydrate degradation) in Venturia nashicola.
